Organism: Citrus clementina
Source: MapMan bin assignment (PLAZA 5.0)

Genes assigned to this bin (1):
- LOC18039585 (DNA-3-methyladenine glycosylase)

MapMan bin: DNA damage response > base excision repair (BER) > methyladenine-DNA glycosylase (MAG)
Identifier: 14.5.3
Parent bin: DNA damage response > base excision repair (BER)
